Organism: Parazoarcus communis SWub3 = DSM 12120. Proteins placed by automatic annotation (unreviewed entries).

Sub-pathway: AMP from IMP
Step 1 of 2: adenylosuccinate synthase (EC 6.3.4.4). Genes: purA (DNK49_05455, A0A323UZM5)
  IMP + L-aspartate + GTP = N(6)-(1,2-dicarboxyethyl)-AMP + GDP + phosphate + 2 H(+) [RHEA:15753]
Step 2 of 2: adenylosuccinate lyase (EC 4.3.2.2). Genes: DNK49_01910 (A0A323V0D6)
  N(6)-(1,2-dicarboxyethyl)-AMP = fumarate + AMP [RHEA:16853]
  (2S)-2-[5-amino-1-(5-phospho-beta-D-ribosyl)imidazole-4-carboxamido]succinate = 5-amino-1-(5-phospho-beta-D-ribosyl)imidazole-4-carboxamide + fumarate [RHEA:23920]

Pathway: AMP biosynthesis via de novo pathway (purine metabolism) in Parazoarcus communis SWub3 = DSM 12120.
